# Selenocompound metabolism - Cuculus canorus (common cuckoo)
KEGG pathway cuca00450
Organism: Cuculus canorus (common cuckoo) (Eukaryotes > Animals > Birds > other Neoaves)
Genes are placed on KEGG's reference pathway by orthology. The organism may not use every step.
Only part of this genome's gene assignments is listed here.
Class: Metabolism > Metabolism of other amino acids

Reactions:
L-Selenocysteine => L-Alanine + Hydrogen selenide. L-Selenocysteine + Reduced acceptor <=> Hydrogen selenide + L-Alanine + Acceptor (R03599, EC 4.4.1.16). Catalysed by selenocysteine lyase: SCLY (104066369).
Hydrogen selenide => Selenophosphoric acid. ATP + Hydrogen selenide + H2O <=> AMP + Selenophosphoric acid + Orthophosphate (R03595, EC 2.7.9.3). Catalysed by selenide, water dikinase: 104065025, SEPHS1 (104066209).
O-Phosphoseryl-tRNA(Sec) + Selenophosphoric acid => L-Selenocysteinyl-tRNA(Sec). O-Phosphoseryl-tRNA(Sec) + Selenophosphoric acid + H2O <=> L-Selenocysteinyl-tRNA(Sec) + 2 Orthophosphate (R08224, EC 2.9.1.2). Catalysed by O-phospho-L-seryl-tRNASec:L-selenocysteinyl-tRNA synthase: SEPSECS (104063299).
Selenate => Adenylyl selenate. ATP + Selenate <=> Diphosphate + Adenylyl selenate (R04929, EC 2.7.7.4). Catalysed by 3'-phosphoadenosine 5'-phosphosulfate synthase: PAPSS2 (104060047), PAPSS1 (104062866).
Se-Methyl-L-selenocysteine => Methaneselenol. Se-Methyl-L-selenocysteine + H2O <=> Pyruvate + Ammonia + Methaneselenol (R09366, EC 4.4.1.1, 4.4.1.13). Catalysed by kynurenine---oxoglutarate transaminase / cysteine-S-conjugate beta-lyase / glutamine---phenylpyruvate transaminase: KYAT3 (104055289), KYAT1 (104066790); cystathionine gamma-lyase: CTH (104066601).
Se-Methyl-L-selenocysteine => Methylselenopyruvate. Se-Methyl-L-selenocysteine + 4-Methylthio-2-oxobutanoic acid <=> Methylselenopyruvate + L-Methionine (R09373, EC 2.6.1.-). Catalysed by kynurenine---oxoglutarate transaminase / cysteine-S-conjugate beta-lyase / glutamine---phenylpyruvate transaminase: KYAT3, KYAT1.
L-Selenocystathionine => Selenohomocysteine. L-Selenocystathionine + H2O <=> Selenohomocysteine + Ammonia + Pyruvate (R04941, EC 4.4.1.13). Catalysed by kynurenine---oxoglutarate transaminase / cysteine-S-conjugate beta-lyase / glutamine---phenylpyruvate transaminase: KYAT3, KYAT1.
Selenohomocysteine => L-Selenomethionine. Selenohomocysteine + 5-Methyltetrahydropteroyltri-L-glutamate <=> L-Selenomethionine + Tetrahydropteroyltri-L-glutamate (R09365, EC 2.1.1.13). Catalysed by 5-methyltetrahydrofolate--homocysteine methyltransferase: MTR (104060354).
L-Selenomethionine => Methaneselenol. L-Selenomethionine + H2O <=> Methaneselenol + Ammonia + 2-Oxobutanoate (R04770, EC 4.4.1.1). Catalysed by cystathionine gamma-lyase: CTH.
L-Selenomethionine => Selenomethionyl-tRNA(Met). ATP + L-Selenomethionine + tRNA(Met) <=> AMP + Diphosphate + Selenomethionyl-tRNA(Met) (R04773, EC 6.1.1.10). Catalysed by methionyl-tRNA synthetase: MARS1 (104055118), MARS2 (104060508).
Selenite => Hydrogen selenide. Hydrogen selenide + 3 NADP+ + 3 H2O <=> Selenite + 3 NADPH + 5 H+ (R03596, EC 1.8.1.9). Catalysed by thioredoxin reductase (NADPH): TXNRD2 (104054692), TXNRD1 (104060214), TXNRD3 (104068130).
L-Seryl-tRNA(Sec) => O-Phosphoseryl-tRNA(Sec). L-Seryl-tRNA(Sec) + ATP <=> O-Phosphoseryl-tRNA(Sec) + ADP (R08223, EC 2.7.1.164). Catalysed by O-phosphoseryl-tRNA(Sec) kinase: PSTK (104058564).
Methylselenic acid => Methaneselenol. 2 NADPH + 2 H+ + Methylselenic acid <=> 2 NADP+ + 2 H2O + Methaneselenol (R09372, EC 1.8.1.9). Catalysed by thioredoxin reductase (NADPH): TXNRD2, TXNRD1, TXNRD3.
